Organism: Clostridium cylindrosporum DSM 605. Proteins placed by automatic annotation (unreviewed entries).

Sub-pathway: L-cysteine from L-serine
Step 1 of 2: serine O-acetyltransferase (EC 2.3.1.30). Genes: cysE (CLCY_1c00580, A0A0J8D8Z2)
  L-serine + acetyl-CoA = O-acetyl-L-serine + CoA [RHEA:24560]
Step 2 of 2: cysteine synthase (EC 2.5.1.47). Genes: cysK (CLCY_1c00590, A0A0J8D3S8), cysK (CLCY_1c01770, A0A0J8D9H2)
  O-acetyl-L-serine + hydrogen sulfide = L-cysteine + acetate [RHEA:14829]

Pathway: L-cysteine biosynthesis (amino-acid biosynthesis) in Clostridium cylindrosporum DSM 605.
